Organism: Rodentibacter ratti. Proteins placed by automatic annotation (unreviewed entries).

Member: N-acetylmuramic acid 6-phosphate etherase (EC 4.2.1.126). Genes: murQ (BKG92_03455, A0A1V3L0A3)
  N-acetyl-D-muramate 6-phosphate + H2O = N-acetyl-D-glucosamine 6-phosphate + (R)-lactate [RHEA:26410]

Pathway: N-acetylmuramate degradation (amino-sugar metabolism) in Rodentibacter ratti.
